KDO(2)-lipid A biosynthesis in Sphingomonas lacunae

Class: Glycolipid biosynthesis. Proteins placed by automatic annotation (unreviewed entries).

Other members. Genes: acpP (GV829_12905, A0A6M4AXW1)
